Corallococcus exercitus SDU142

Carbohydrate-active enzymes of this genome, by CAZy family (locus or protein name [GenBank protein]).
Taxonomy ID: 2316736
Lineage: cellular organisms; Bacteria; Pseudomonadati; Myxococcota; Myxococcia; Myxococcales; Cystobacterineae; Myxococcaceae; Corallococcus
Glycoside Hydrolases (GH) in 93 proteins; GlycosylTransferases (GT) in 81 proteins; Polysaccharide Lyases (PL) in 9 proteins; Carbohydrate Esterases (CE) in 6 proteins; Auxiliary Activitys (AA) in 1 proteins; Carbohydrate-Binding Modules (CBM) in 58 proteins

GH1 (2): NR792_07040 [XHF27915.1]; NR792_21435 [XHF22962.1]
GH3 (1): NR792_22750 (NagZ) [XHF23206.1]
GH5 (3): NR792_20840 [XHF22853.1]; NR792_35630 [XHF25640.1]; NR792_20805 [XHF22847.1]
GH13 (9): NR792_15870 [XHF29568.1]; NR792_29035 [XHF24383.1]; NR792_28985 [XHF24373.1]; NR792_08585 [XHF28211.1]; NR792_08590 (TreS) [XHF28212.1]; NR792_13465 [XHF29120.1]; NR792_21205 [XHF22921.1]; NR792_14260 [XHF29266.1]; NR792_34885 (TreY) [XHF25498.1]
GH13+CBM69 (1): NR792_03595 [XHF27255.1]
GH15 (5): NR792_36180 [XHF25746.1]; NR792_20435 (fragment) [XHF22776.1]; NR792_20440 (fragment) [XHF22777.1]; NR792_20350 [XHF22759.1]; NR792_27595 [XHF24115.1]
GH16 (3): NR792_07015 [XHF27910.1]; NR792_09640 [XHF28410.1]; NR792_35730 [XHF25659.1]
GH16+CBM61 (1): NR792_05970 [XHF27714.1]
GH18 (1): NR792_04655 [XHF27462.1]
GH18+CBM13 (1): NR792_15945 [XHF29582.1]
GH19 (1): NR792_04460 [XHF27424.1]
GH23 (11): NR792_02630 [XHF27073.1]; NR792_21805 [XHF23029.1]; NR792_11970 [XHF30380.1]; NR792_16160 [XHF29622.1]; NR792_02505 [XHF27050.1]; NR792_36070 [XHF25724.1]; NR792_34205 [XHF25368.1]; NR792_06735 [XHF27856.1]; NR792_10980 [XHF28664.1]; NR792_10575 [XHF28589.1]; NR792_11645 [XHF28789.1]
GH23+CBM50+CBM50+CBM50 (1): NR792_17575 [XHF29897.1]
GH26 (2): NR792_20845 [XHF22854.1]; NR792_20050 [XHF22701.1]
GH30+CBM13 (1): NR792_12690 [XHF28975.1]
GH31 (1): NR792_39065 [XHF26283.1]
GH43 (6): NR792_03970 [XHF27329.1]; NR792_38140 [XHF26108.1]; NR792_03965 [XHF27328.1]; NR792_34285 [XHF25384.1]; NR792_21005 [XHF22882.1]; NR792_04015 [XHF27338.1]
GH44 (1): NR792_27120 [XHF24025.1]
GH46 (1): NR792_19300 [XHF30224.1]
GH57 (2): NR792_12150 [XHF28879.1]; NR792_34390 [XHF25404.1]
GH71 (1): NR792_20600 [XHF22807.1]
GH77 (2): NR792_29695 [XHF24509.1]; NR792_22145 [XHF23093.1]
GH88 (1): NR792_25235 [XHF23673.1]
GH114 (1): NR792_02050 [XHF26962.1]
GH119+CBM25+CBM25+CBM20 (1): NR792_35855 [XHF25681.1]
GH123 (3): NR792_38215 [XHF26121.1]; NR792_27800 [XHF24156.1]; NR792_13755 [XHF29173.1]
GH128 (1): NR792_35265 [XHF25572.1]
GH133 (1): NR792_01385 [XHF26835.1]
GH140 (2): NR792_20880 [XHF22861.1]; NR792_30935 [XHF24741.1]
GH158 (1): NR792_15730 [XHF29542.1]
GH171 (1): NR792_06095 [XHF27735.1]
GH183+CBMnc+CBMnc (1): NR792_02210 [XHF26994.1]
GH186 (1): NR792_06205 [XHF27754.1]
GHnc (5): NR792_20095 [XHF22708.1]; NR792_14570 [XHF29326.1]; NR792_18890 [XHF30145.1]; NR792_04010 [XHF27337.1]; NR792_35810 [XHF25675.1]
GT1 (5): NR792_04365 [XHF27406.1]; NR792_02135 [XHF26979.1]; NR792_25505 [XHF23726.1]; NR792_08935 [XHF28280.1]; NR792_33835 [XHF25297.1]
GT2 (14): NR792_27045 [XHF24010.1]; NR792_32225 [XHF24992.1]; NR792_23830 [XHF23406.1]; NR792_38415 [XHF30576.1]; NR792_10050 [XHF28488.1]; NR792_00345 [XHF26640.1]; NR792_17865 [XHF29952.1]; NR792_27110 [XHF24023.1]; NR792_15325 [XHF29470.1]; NR792_18150 [XHF30006.1]; NR792_06215 (MdoH) [XHF27756.1]; NR792_16035 [XHF29598.1]; NR792_37345 [XHF25962.1]; NR792_10150 [XHF28507.1]
GT4 (35): NR792_32285 [XHF25002.1]; NR792_27100 [XHF24021.1]; NR792_38580 [XHF26191.1]; NR792_20690 [XHF22825.1]; NR792_32235 [XHF24994.1]; NR792_16190 [XHF29628.1]; NR792_40530 [XHF26560.1]; NR792_32240 [XHF24995.1]; NR792_35660 [XHF30560.1]; NR792_16195 [XHF29629.1]; NR792_12475 [XHF28934.1]; NR792_01530 (ExoP) [XHF26862.1]; NR792_10920 [XHF28655.1]; NR792_20925 [XHF22869.1]; NR792_10930 [XHF28657.1]; NR792_32250 [XHF30537.1]; NR792_22425 [XHF23147.1]; NR792_32270 [XHF24999.1]; NR792_00380 (fragment) [XHF26647.1]; NR792_10400 (BshA) [XHF28555.1]; NR792_11975 [XHF28846.1]; NR792_28450 [XHF24277.1]; NR792_32265 [XHF30538.1]; NR792_16185 [XHF29627.1]; NR792_28445 [XHF24276.1]; NR792_15305 [XHF30409.1]; NR792_35665 [XHF25646.1]; NR792_28190 [XHF24225.1]; NR792_12160 (fragment) [XHF28881.1]; NR792_28405 [XHF24268.1]; NR792_00375 [XHF26646.1]; NR792_32255 [XHF24997.1]; NR792_01525 [XHF26861.1]; NR792_27065 (fragment) [XHF24014.1]; NR792_12480 (fragment) [XHF30387.1]
GT4+GT4 (1): NR792_38575 [XHF26190.1]
GT5 (1): NR792_33265 (GlgA) [XHF25186.1]
GT9 (1): NR792_00400 [XHF26651.1]
GT19 (1): NR792_00350 (LpxB) [XHF26641.1]
GT20 (1): NR792_33005 [XHF25135.1]
GT21 (2): NR792_40550 [XHF26563.1]; NR792_36150 [XHF25740.1]
GT22 (1): NR792_22540 [XHF23169.1]
GT26 (1): NR792_27125 [XHF24026.1]
GT28 (1): NR792_17195 (MurG) [XHF29825.1]
GT30 (1): NR792_00370 [XHF26645.1]
GT35 (1): NR792_18445 [XHF30062.1]
GT51 (8): NR792_05305 (MtgA) [XHF27585.1]; NR792_04400 [XHF27413.1]; NR792_15075 (PbpC) [XHF29423.1]; NR792_23885 [XHF23417.1]; NR792_19045 [XHF30173.1]; NR792_04405 [XHF27414.1]; NR792_39035 [XHF26278.1]; NR792_05875 (PbpC) [XHF27696.1]
GT119 (2): NR792_17200 (FtsW) [XHF29826.1]; NR792_13705 (RodA) [XHF30397.1]
GT121 (1): NR792_11980 [XHF28847.1]
GTnc (4): NR792_38400 [XHF30575.1]; NR792_04380 [XHF27409.1]; NR792_08930 [XHF28279.1]; NR792_37290 [XHF25957.1]
PL12 (1): NR792_13480 [XHF29121.1]
PL20 (1): NR792_06520 [XHF27816.1]
PL41+CBM66 (1): NR792_16465 [XHF29682.1]
PLnc (5): NR792_38125 [XHF26105.1]; NR792_11820 [XHF28817.1]; NR792_02350 [XHF27020.1]; NR792_37750 [XHF26031.1]; NR792_24115 [XHF23462.1]
CE1 (1): NR792_03900 [XHF27315.1]
CE2 (1): NR792_36225 [XHF25755.1]
CE3 (1): NR792_20330 [XHF22755.1]
CE4+CBM8 (1): NR792_05965 (fragment) [XHF27713.1]
CE9 (1): NR792_33025 (NagA) [XHF25139.1]
CE11 (1): NR792_39820 (LpxC) [XHF26427.1]
AA10+CBM73 (1): NR792_34760 [XHF25475.1]
CBM4+GH6 (1): NR792_20000 [XHF22691.1]
CBM5+GH18 (1): NR792_03835 [XHF27303.1]
CBM6+CBM6 (1): NR792_38850 [XHF26243.1]
CBM8+GH18 (2): NR792_15390 [XHF29481.1]; NR792_19475 [XHF30258.1]
CBM12+GH18 (2): NR792_33020 [XHF25138.1]; NR792_20795 [XHF22845.1]
CBM13 (3): NR792_34450 [XHF25416.1]; NR792_21260 [XHF22932.1]; NR792_31855 [XHF24920.1]
CBM13+GH19 (1): NR792_34280 [XHF25383.1]
CBM20 (1): NR792_00685 (fragment) [XHF30319.1]
CBM32 (4): NR792_16995 [XHF29785.1]; NR792_02235 [XHF26999.1]; NR792_12630 [XHF28963.1]; NR792_29790 [XHF24528.1]
CBM32+CBM32+GH3+CBM32 (1): NR792_07060 [XHF27919.1]
CBM44 (1): NR792_09150 [XHF28318.1]
CBM48+GH13 (6): NR792_08600 (GlgB) [XHF28214.1]; NR792_29410 (GlgX) [XHF24453.1]; NR792_34890 (GlgX) [XHF25499.1]; NR792_22955 [XHF23242.1]; NR792_28980 (PulA) [XHF24372.1]; NR792_29785 (TreZ) [XHF24527.1]
CBM50 (7): NR792_15565 [XHF29513.1]; NR792_12120 [XHF28873.1]; NR792_11395 [XHF28741.1]; NR792_04725 [XHF27475.1]; NR792_03215 [XHF27184.1]; NR792_29305 [XHF24433.1]; NR792_29370 [XHF24446.1]
CBM50+CBM50+CBM50+GH19 (1): NR792_26765 [XHF23956.1]
CBM50+GHnc (1): NR792_28905 [XHF24359.1]
CBM56 (1): NR792_24285 [XHF23494.1]
CBM63 (1): NR792_09175 [XHF28323.1]
CBM84 (1): NR792_33700 [XHF25272.1]
CBM92+GH16 (1): NR792_35740 [XHF25661.1]
CBM96 (3): NR792_04770 [XHF27483.1]; NR792_04775 [XHF27484.1]; NR792_20485 [XHF22786.1]
CBM96+CBM96 (1): NR792_20285 [XHF22746.1]
CBM96+CBMnc (1): NR792_10430 [XHF28561.1]
CBM96+PL31 (1): NR792_20990 [XHF22879.1]
CBMnc (2): NR792_16555 [XHF29700.1]; NR792_00660 [XHF26695.1]
CBMnc+CBMnc+CBMnc+CBMnc (1): NR792_38785 [XHF26230.1]